Organism: Brucella ovis ATCC 25840. Proteins placed by automatic annotation (unreviewed entries).

Sub-pathway: protein N(6)-(lipoyl)lysine from octanoyl-[acyl-carrier-protein]
Step 1 of 2: lipoyl(octanoyl) transferase (EC 2.3.1.181). Genes: lipB (BOV_A0555, A0A0H3AV66)
  octanoyl-[ACP] + L-lysyl-[protein] = N(6)-octanoyl-L-lysyl-[protein] + holo-[ACP] + H(+) [RHEA:17665]

Pathway: protein lipoylation via endogenous pathway (protein modification) in Brucella ovis ATCC 25840.
